# Protein biosynthesis > translation initiation > mRNA loading > eIF-iso4F unwinding complex > component eIF-iso4G

Organism: Fragaria vesca
Source: MapMan bin assignment (PLAZA 5.0)

Genes assigned to this bin (2):
- FvH4_1g00720
- FvH4_2g41200

Identifier: 17.4.2.4.2
Parent bin: Protein biosynthesis > translation initiation > mRNA loading > eIF-iso4F unwinding complex
